Organism: Chiloscyllium punctatum. Proteins placed by automatic annotation (unreviewed entries).

Sub-pathway: betaine aldehyde from choline (cytochrome c reductase route)
Step 1 of 1: choline dehydrogenase (EC 1.1.99.1). Genes: chiPu_0000252 (A0A401RUN5)
  choline + A = betaine aldehyde + AH2 [RHEA:17433]

Pathway: betaine biosynthesis via choline pathway (amine and polyamine biosynthesis) in Chiloscyllium punctatum.
